MapMan bin: Protein homeostasis > protein quality control > plastidial Hsp70 chaperone system
Species: Dioscorea dumetorum
Database: MapMan bin assignment (PLAZA 5.0)
Identifier: 19.1.4
Parent bin: Protein homeostasis > protein quality control
Child terms with annotated genes: Protein homeostasis > protein quality control > plastidial Hsp70 chaperone system > chaperone (cpHsc70) (3); Protein homeostasis > protein quality control > plastidial Hsp70 chaperone system > co-chaperone (Hsp40) (5); Protein homeostasis > protein quality control > plastidial Hsp70 chaperone system > nucleotide exchange factor (CGE) (3)

Protein homeostasis > protein quality control > plastidial Hsp70 chaperone system > chaperone (cpHsc70) (3):
- DDU278G0030
- DDU556G0005
- DDU739G0449

Protein homeostasis > protein quality control > plastidial Hsp70 chaperone system > co-chaperone (Hsp40) (5):
DDU274G0471, DDU343G0008, DDU506G0177, DDU506G0344, DDU865G0007

Protein homeostasis > protein quality control > plastidial Hsp70 chaperone system > nucleotide exchange factor (CGE) (3):
DDU009G0065, DDU256G0772, DDU556G0861
